Glycine biosynthesis in Cognatiyoonia sediminum

Class: Amino-acid biosynthesis. Proteins placed by automatic annotation (unreviewed entries).

Sub-pathway: glycine from L-serine
Step 1 of 1: glycine hydroxymethyltransferase (EC 2.1.2.1). Genes: glyA (SAMN05444003_2987, A0A1M5SI49)
  (6R)-5,10-methylene-5,6,7,8-tetrahydrofolate + glycine + H2O = (6S)-5,6,7,8-tetrahydrofolate + L-serine [RHEA:15481]
